MapMan bin: Vesicle trafficking > exocytic trafficking > Exocyst complex > component SEC8
Species: Triticum dicoccoides
Database: MapMan bin assignment (PLAZA 5.0)
Identifier: 22.5.1.5
Parent bin: Vesicle trafficking > exocytic trafficking > Exocyst complex

Genes assigned to this bin (2):
- TRIDC7AG038240
- TRIDC7BG029020
